Organism: Limnobacter SAORIC-580, genome GCF_013004065.1 (Betaproteobacteria); 7 of 10 orthologous groups of one pathway present.

- ThrA, Homoserine dehydrogenase (COG0460; EC 1.1.1.3): HKT17_RS06265 (WP_171098658.1, 437 aa)
- MetC, Cystathionine gamma-synthase (COG0626; EC 2.5.1.48): HKT17_RS05505 (WP_171098457.1, 404 aa), HKT17_RS08200 (WP_171099207.1, 402 aa)
- MET2, Homoserine O-acetyltransferase (COG2021; EC 2.3.1.31): HKT17_RS01115 (WP_240965874.1, 378 aa)
- MetE, Methionine synthase II (cobalamin-independent) (COG0620; EC 2.1.1.14): HKT17_RS08385 (WP_171099262.1, 782 aa)
- MetH1, Methionine synthase I (cobalamin-dependent), methyltransferase domain (COG0646; EC 2.1.1.13): HKT17_RS00745 (WP_171097082.1, 1264 aa)
- MetH2, Methionine synthase I, cobalamin-binding domain (COG1410; EC 2.1.1.13): HKT17_RS00745 (WP_171097082.1, 1264 aa)
- MetK, S-adenosylmethionine synthetase (COG0192; EC 2.5.1.6): HKT17_RS11350 (WP_171100161.1, 388 aa)
Not found in this genome: MetA (COG1897), MET17 (COG2873), MetK2 (COG1812)

Pathway or system: Methionine biosynthesis.
